CTP biosynthesis via de novo pathway in Providencia stuartii

Class: Pyrimidine metabolism. Proteins placed by automatic annotation (unreviewed entries).

Sub-pathway: UDP from UMP (UMPK route)
Step 1 of 1: UMP kinase (EC 2.7.4.22). Genes: pyrH (A3Q29_17760, A0A1S1HPT6)
  UMP + ATP = UDP + ADP [RHEA:24400]

Sub-pathway: CTP from UDP
Step 2 of 2: CTP synthase (glutamine hydrolyzing) (EC 6.3.4.2). Genes: pyrG (A3Q29_12330, A0A1S1HU33)
  UTP + L-glutamine + ATP + H2O = CTP + L-glutamate + ADP + phosphate + 2 H(+) [RHEA:26426]
  L-glutamine + H2O = L-glutamate + NH4(+) [RHEA:15889]
  UTP + NH4(+) + ATP = CTP + ADP + phosphate + 2 H(+) [RHEA:16597]
